EMBL GEMs Lysobacter arseniciresistens ZS79: Nitrogen metabolism
Organism: Lysobacter arseniciresistens ZS79
4 reactions and 3 genes.
The model file names no subsystems; reactions are grouped by the subsystem or pathway that their identifiers have in BiGG, VMH, KEGG or MetaCyc, so a group may be only a fragment of its pathway.

1. Agmatine deaminase, EC 3.5.3.12
   Agmatine + H2O -> H+ + Ammonium + N-Carbamoylputrescine  (cytosol)
   Genes: WP_036206168.1

2. N-carbamoylputrescine amidohydrolase
   2 H+ + 2 H2O + N-Carbamoylputrescine -> Bicarbonate + Ammonium + Putrescine  (cytosol)
   Genes: WP_036206171.1

3. Nitrate reductase (Menaquinol-8) (periplasm), EC 1.7.99.4
   Menaquinol 8 [cytosol] + Nitrate [periplasm] -> Menaquinone 8 [cytosol] + H2O [periplasm] + Nitrite [periplasm]

4. Nitric Oxide reductase (cytochrome b) periplasmic
   Menaquinol 8 [cytosol] + 2 Nitric oxide [periplasm] -> Menaquinone 8 [cytosol] + H2O [periplasm] + Nitrous oxide [periplasm]
   Genes: WP_036209433.1

Genes: WP_036206168.1, WP_036206171.1, WP_036209433.1